Polyamine metabolism > spermidine biosynthesis > S-adenosyl methionine decarboxylase
Oryza sativa ssp. japonica, MapMan bin assignment (PLAZA 5.0)

Identifier: 8.2.1
Parent bin: Polyamine metabolism > spermidine biosynthesis

Genes assigned to this bin (4):
LOC107275839 LOC4329955 LOC4336294 LOC4347103
